Meiosis - yeast - Saccharomyces paradoxus
KEGG pathway spao04113
Organism: Saccharomyces paradoxus (Eukaryotes > Fungi > Ascomycetes > Saccharomycetes)
The steps and any description are KEGG's general ones. This genome's genes are matched to them by orthology.
Class: Cellular Processes > Cell growth and death

Interactions and regulation (reference wiring, genes placed by orthology)
* D-Glucose is linked to the complex of SPAR_D01950 [GPR1] + SPAR_E00910 [GNAI] (relation type not given).
* The complex of SPAR_D01950 [GPR1] + SPAR_E00910 [GNAI] activates SPAR_J01850 [adenylate cyclase].
* SPAR_N02130 [KRAS]/SPAR_O02360 [KRAS] activates SPAR_J01850 [adenylate cyclase].
* SPAR_D06190 [PPP1C]/SPAR_M01110 [PPP1C]/SPAR_P00950 [PPP1C] indirectly inhibits SPAR_L02880 [RED1] by phosphorylation.
* The complex of SPAR_L02880 [RED1] + SPAR_I00920 [HORMAD] indirectly activates SPAR_D05010 [SUM1].
* The complex of SPAR_L02880 [RED1] + SPAR_I00920 [HORMAD] indirectly inhibits SPAR_J00300 [SWE1] by phosphorylation.
* SPAR_D05010 [SUM1] represses expression of SPAR_H01660 [NDT80], SPAR_B01480 [GIP1], SPAR_D06960 [SPS1], SPAR_O04230 [SPS4] and SPAR_G02840 [SPR3].
* SPAR_H01660 [NDT80] induces expression of SPAR_B01480 [GIP1], SPAR_D06960 [SPS1], SPAR_O04230 [SPS4], SPAR_G02840 [SPR3], SPAR_G03280 [CLB1], SPAR_D00850 [CLB3_4]/SPAR_L02420 [CLB3_4] and SPAR_M01260 [CDC5].
* SPAR_M01260 [CDC5] inhibits SPAR_P02690 [REC8] by phosphorylation.
* SPAR_M01260 [CDC5] indirectly activates SPAR_E01850 [MAM1], SPAR_D06220 [LRS4] and SPAR_F00870 [CDC14].
* SPAR_F00870 [CDC14] indirectly activates the complex of SPAR_B02590 [CDC28] + SPAR_G03280 [CLB1].
* The complex of SPAR_B02590 [CDC28] + SPAR_G03280 [CLB1] inhibits SPAR_G04370 [AMA1] by phosphorylation.
* SPAR_E01850 [MAM1] binds SPAR_D06220 [LRS4].
* SPAR_J00300 [SWE1] inhibits SPAR_B02590 [CDC28] by phosphorylation.
* SPAR_O04540 [MEK1] activates SPAR_L02880 [RED1] by phosphorylation.
* The complex of SPAR_P00800 [DDC1] + SPAR_L03090 [MEC3] + SPAR_O04690 [HRAD1] binds SPAR_E02470 [HRAD17].
* The complex of SPAR_P00800 [DDC1] + SPAR_L03090 [MEC3] + SPAR_O04690 [HRAD1] activates SPAR_B02350 [MEC1].
* SPAR_B02350 [MEC1] activates SPAR_L02880 [RED1], SPAR_D04170 [RAD9], SPAR_B03700 [CHEK1] and SPAR_P01200 [RAD53] by phosphorylation.
* SPAR_P01200 [RAD53] activates SPAR_M01260 [CDC5] by phosphorylation.
* SPAR_D04170 [RAD9] activates SPAR_P01200 [RAD53].
* SPAR_D04170 [RAD9] indirectly activates SPAR_B03700 [CHEK1].
* SPAR_B03700 [CHEK1] activates SPAR_D03250 [PDS1] by phosphorylation.
* SPAR_D03250 [PDS1] inhibits SPAR_G03190 [ESP1].
* SPAR_G03190 [ESP1] inhibits the complex of SPAR_J01290 [SMC3] + SPAR_F00540 [SMC1] + SPAR_P02690 [REC8] + SPAR_I01310 [STAG1_2] and SPAR_F00870 [CDC14].
* SPAR_E02470 [HRAD17] activates SPAR_B02350 [MEC1].
* The complex of SPAR_J01690 [MAD2] + SPAR_G01580 [MAD1] inhibits the complex of SPAR_N01470 [APC1] group (SPAR_N01470 [APC1], SPAR_L01750 [APC2], SPAR_B00270 [APC3], SPAR_D03290 [APC4], SPAR_O03650 [APC5], SPAR_K01870 [APC6], SPAR_H02070 [APC8], SPAR_L01550 [APC9], SPAR_G00220 [APC10], SPAR_D02150 [APC11], SPAR_F00970 [APC12], SPAR_D04560 [SWM1]) + SPAR_G01310 [CDC20].
* The complex of SPAR_N01470 [APC1] group + SPAR_G01310 [CDC20] inhibits SPAR_D03250 [PDS1] by ubiquitination.
* SPAR_G03190 [ESP1] inhibits the complex of SPAR_J01290 [SMC3] + SPAR_F00540 [SMC1] + SPAR_P02690 [REC8] + SPAR_I01310 [STAG1_2].
* SPAR_G04010 [BUB1] indirectly activates SPAR_O02100 [SGO1].
* SPAR_O02100 [SGO1] binds the complex of SPAR_O01600 [PPP2R5] + SPAR_A00490 [PPP2R1]/SPAR_D00570 [PPP2C]/SPAR_D01030 [PPP2C].
* The complex of SPAR_O01600 [PPP2R5] + SPAR_A00490 [PPP2R1]/SPAR_D00570 [PPP2C]/SPAR_D01030 [PPP2C] indirectly activates SPAR_P02690 [REC8].
* SPAR_I01800 [MND2] inhibits the complex of SPAR_N01470 [APC1] group + SPAR_G04370 [AMA1].
* The complex of SPAR_N01470 [APC1] group + SPAR_G04370 [AMA1] inhibits SPAR_D03250 [PDS1] and SPAR_H02250 [SSP1] by ubiquitination.
* The complex of SPAR_B02590 [CDC28] + SPAR_A00240 [CLN3] activates the complex of SPAR_L02170 [SWI6] + SPAR_E01890 [SWI4] by phosphorylation.
* The complex of SPAR_L02170 [SWI6] + SPAR_E01890 [SWI4] induces expression of SPAR_P00210 [CLN2].
* SPAR_P00210 [CLN2] indirectly inhibits SPAR_J02720 [IME1].
* SPAR_J02720 [IME1] induces expression of SPAR_J01000 [IME2], SPAR_H01660 [NDT80], SPAR_H00200 [SPO11], SPAR_E02530 [DMC1] and SPAR_D04770 [ZIP1].
* SPAR_J01000 [IME2] activates SPAR_H01660 [NDT80] by phosphorylation.
* SPAR_J01000 [IME2] inhibits SPAR_D05010 [SUM1] by phosphorylation.
* SPAR_C01410 [MATA1] inhibits SPAR_G02710 [RME1].
* SPAR_G02710 [RME1] represses expression of SPAR_J02720 [IME1].
* SPAR_G02710 [RME1] induces expression of SPAR_P00210 [CLN2].
* SPAR_C00040 [MATA2]/SPAR_C00940 [MATA2]/SPAR_C01400 [MATA2] inhibits SPAR_G02710 [RME1].
* SPAR_L02170 [SWI6] indirectly inhibits SPAR_J02720 [IME1].
* SPAR_J00500 [PKA]/SPAR_K00530 [PKA]/SPAR_P00720 [PKA] inhibits SPAR_K01490 [MSN2_4]/SPAR_M01610 [MSN2_4] by phosphorylation.
* SPAR_J00500 [PKA]/SPAR_K00530 [PKA]/SPAR_P00720 [PKA] activates SPAR_M01400 [EFG1] by phosphorylation.
* SPAR_K01490 [MSN2_4]/SPAR_M01610 [MSN2_4] induces expression of SPAR_J02720 [IME1].
* SPAR_M01400 [EFG1] represses expression of SPAR_J02720 [IME1].
* SPAR_J00500 [PKA]/SPAR_K00530 [PKA]/SPAR_P00720 [PKA] inhibits SPAR_F00310 [RIM15] by phosphorylation.
* SPAR_F00310 [RIM15] activates SPAR_D04100 [UME6] by phosphorylation.
* SPAR_D04100 [UME6] represses expression of SPAR_J01000 [IME2].
* SPAR_M02560 [MDS1] activates SPAR_D04100 [UME6] by phosphorylation.
* The complex of SPAR_B02590 [CDC28] + SPAR_G03290 [CLB5_6]/SPAR_P03680 [CLB5_6] activates SPAR_J00250 [CDC6] by phosphorylation.
* SPAR_J00250 [CDC6] binds SPAR_M00670 [ORC1] group (SPAR_M00670 [ORC1], SPAR_B01630 [ORC2], SPAR_L00540 [ORC3], SPAR_P04050 [ORC4], SPAR_N00680 [ORC5], SPAR_H01600 [ORC6]).
* SPAR_M00670 [ORC1] group binds SPAR_L02980 [MCM5] group (SPAR_L02980 [MCM5], SPAR_B03020 [MCM7], SPAR_P02800 [MCM4], SPAR_B00830 [MCM2], SPAR_E00390 [MCM3], SPAR_G00540 [MCM6]).
* SPAR_L02980 [MCM5] group binds SPAR_J02280 [TAH11].
* SPAR_J02280 [TAH11] binds SPAR_J00250 [CDC6].
* SPAR_L01560 [CDC45] binds SPAR_L02980 [MCM5] group.
* The complex of SPAR_D02090 [CDC7] + SPAR_D02690 [DBF4] activates SPAR_L02980 [MCM5] group by phosphorylation.

Genes
* SPAR_J02480: Tor1 [K07203; EC 2.7.11.1]
* SPAR_K00210: Tor2 [K07203; EC 2.7.11.1]
* SPAR_A00240: Cln3 [K06646]
* SPAR_B02590: Cdc28 [K04563; EC 2.7.11.22]
* SPAR_E01890: Swi4 [K06649]
* SPAR_L02170: Swi6 [K06648]
* SPAR_P00210: Cln2 [K06650]
* SPAR_C01410: Hmra1 [K09358]
* SPAR_C00040: Hmlalpha2 [K09359]
* SPAR_C00940: Matalpha2 [K09359]
* SPAR_C01400: Hmra2 [K09359]
* SPAR_G02710: Rme1 [K09235]
* SPAR_D00050: Hxt16 [K08139]
* SPAR_D00510: Snf3 [K08139]
* SPAR_D01000: Rgt2 [K08139]
* SPAR_D05330: uncharacterized protein [K08139]
* SPAR_D05340: Hxt6 [K08139]
* SPAR_D05350: Hxt3 [K08139]
* SPAR_E00070: Hxt13 [K08139]
* SPAR_F00090: uncharacterized protein [K08139]
* SPAR_F00510: Hxt10 [K08139]
* SPAR_H01350: Hxt4 [K08139]
* SPAR_H01360: Hxt1 [K08139]
* SPAR_H01370: Hxt5 [K08139]
* SPAR_J00040: Hxt11 [K08139]
* SPAR_J00090: Hxt8 [K08139]
* SPAR_L01340: Gal2 [K08139]
* SPAR_M01350: Hxt2 [K08139]
* SPAR_M04390: uncharacterized protein [K08139]
* SPAR_N00180: Hxt14 [K08139]
* SPAR_N03720: Hxt17 [K08139]
* SPAR_D06550: Snf1 [K12761; EC 2.7.11.1]
* SPAR_D01950: Gpr1 [K12762]
* SPAR_E00910: Gpa2 [K04630]
* SPAR_N02130: Ras2 [K07827]
* SPAR_O02360: Ras1 [K07827]
* SPAR_J01850: Cyr1 [K01768; EC 4.6.1.1]
* SPAR_J00500: Tpk1 [K04345; EC 2.7.11.11]
* SPAR_K00530: Tpk3 [K04345; EC 2.7.11.11]
* SPAR_P00720: Tpk2 [K04345; EC 2.7.11.11]
* SPAR_K01490: Msn4 [K09468]
* SPAR_M01610: Msn2 [K09468]
* SPAR_M01400: Sok2 [K12763]
* SPAR_J02720: Ime1 [K12764]
* SPAR_J01000: Ime2 [K12765; EC 2.7.11.1]
* SPAR_G03290: Clb6 [K06651]
* SPAR_P03680: Clb5 [K06651]
* SPAR_J00250: Cdc6 [K02213]
* SPAR_J02280: Tah11 [K12414]
* SPAR_M00670: Orc1 [K02603]
* SPAR_B01630: Orc2 [K02604]
* SPAR_L00540: Orc3 [K02605]
* SPAR_P04050: Orc4 [K02606]
* SPAR_N00680: Orc5 [K02607]
* SPAR_H01600: Orc6 [K02608]
* SPAR_B00830: Mcm2 [K02540; EC 5.6.2.3]
* SPAR_E00390: Mcm3 [K02541; EC 5.6.2.3]
* SPAR_P02800: Mcm4 [K02212; EC 5.6.2.3]
* SPAR_L02980: Mcm5 [K02209; EC 5.6.2.3]
* SPAR_G00540: Mcm6 [K02542; EC 5.6.2.3]
* SPAR_B03020: Mcm7 [K02210; EC 5.6.2.3]
* SPAR_L01560: Cdc45 [K06628]
* SPAR_D02090: Cdc7 [K02214; EC 2.7.11.1]
* SPAR_D02690: Dbf4 [K02309]
* SPAR_M02560: Rim11 [K12766; EC 2.7.11.1]
* SPAR_F00310: Rim15 [K12767; EC 2.7.11.36]
* SPAR_D04100: Ume6 [K09243]
* SPAR_H00200: Spo11 [K10878]
* SPAR_E02530: Dmc1 [K10872]
* SPAR_D04770: Zip1 [K12768]
* SPAR_H01660: Ndt80 [K12769]
* SPAR_B01480: Gip1 [K12770]
* SPAR_D06960: Sps1 [K12771; EC 2.7.11.1]
* SPAR_O04230: Sps4 [K12772]
* SPAR_G02840: Spr3 [K12773]
* SPAR_G03280: Clb1 [K02220]
* SPAR_D00850: Clb3 [K06659]
* SPAR_L02420: Clb4 [K06659]
* SPAR_M01260: Cdc5 [K06660; EC 2.7.11.21]
* SPAR_H01930: Spo12 [K12576]
* SPAR_O03210: Slk19 [K12575]
* SPAR_F00870: Cdc14 [K06639; EC 3.1.3.16, 3.1.3.48]
* SPAR_E01850: Mam1 [K12774]
* SPAR_D06220: Lrs4 [K12775]
* SPAR_D06190: Ppz2 [K06269; EC 3.1.3.16]
* SPAR_M01110: Ppz1 [K06269; EC 3.1.3.16]
* SPAR_P00950: Ppq1 [K06269; EC 3.1.3.16]
* SPAR_O04540: Mek1 [K12776; EC 2.7.11.1]
* SPAR_L02880: Red1 [K12777]
* SPAR_I00920: Hop1 [K12778]
* SPAR_D05010: Sum1 [K12779]
* SPAR_J00300: Swe1 [K03114; EC 2.7.11.1]
* SPAR_L03090: Mec3 [K02544]
* SPAR_P00800: Ddc1 [K06663]
* SPAR_O04690: Rad17 [K02830; EC 3.1.11.2]
* SPAR_E02470: Rad24 [K06662]
* SPAR_B02350: Mec1 [K02543]
* SPAR_D04170: Rad9 [K06661]
* SPAR_P01200: Rad53 [K02831; EC 2.7.11.-]
* SPAR_B03700: Chk1 [K02216; EC 2.7.11.1]
* SPAR_D03250: Pds1 [K02627]
* SPAR_G03190: Esp1 [K02365; EC 3.4.22.49]
* SPAR_F00540: Smc1 [K06636]
* SPAR_J01290: Smc3 [K06669]
* SPAR_P02690: Rec8 [K12780]
* SPAR_I01310: Irr1 [K06671]
* SPAR_J01690: Mad2 [K02537]
* SPAR_G01580: Mad1 [K06679]
* SPAR_N01470: Apc1 [K03348]
* SPAR_L01750: Apc2 [K03349]
* SPAR_B00270: Cdc27 [K03350]
* SPAR_D03290: Apc4 [K03351]
* SPAR_O03650: Apc5 [K03352]
* SPAR_K01870: Cdc16 [K03353]
* SPAR_H02070: Cdc23 [K03355]
* SPAR_L01550: Apc9 [K03356]
* SPAR_G00220: Doc1 [K03357]
* SPAR_D02150: Apc11 [K03358]
* SPAR_F00970: Cdc26 [K03359]
* SPAR_D04560: Swm1 [K12416]
* SPAR_G01310: Cdc20 [K03363]
* SPAR_G04010: Bub1 [K02178; EC 2.7.11.1]
* SPAR_O02100: Sgo1 [K11582]
* SPAR_O01600: Rts1 [K11584]
* SPAR_D00570: Pph22 [K04382; EC 3.1.3.16]
* SPAR_D01030: Pph21 [K04382; EC 3.1.3.16]
* SPAR_A00490: Tpd3 [K03456]
* SPAR_I01800: Mnd2 [K12781]
* SPAR_G04370: Ama1 [K12782]
* SPAR_H02250: Ssp1 [K12783]
* SPAR_A00710: Cdc15 [K06683; EC 2.7.11.1]
